Organism: Pseudomonas eucalypticola. Proteins placed by automatic annotation (unreviewed entries).

Member: GDP-mannose 6-dehydrogenase (EC 1.1.1.132). Genes: HWQ56_05050 (A0A7D5HE87)
  GDP-alpha-D-mannose + 2 NAD(+) + H2O = GDP-alpha-D-mannuronate + 2 NADH + 3 H(+) [RHEA:21728]
Member: mannuronan 5-epimerase (EC 5.1.3.37). Genes: HWQ56_12600 (A0A7D5D7C8), HWQ56_05025 (A0A7D5DBS9)
  [(1->4)-beta-D-mannuronosyl](n) = [alginate](n) [RHEA:45572]
Other members. Genes: HWQ56_05000 (A0A7D5D4Y3), HWQ56_05005 (A0A7D5D555), HWQ56_05010 (A0A7D5D6C3), HWQ56_22850 (A0A7D5D9R4), HWQ56_04340 (A0A7D5H3M0), HWQ56_05020 (A0A7D5H3S6), HWQ56_09295 (A0A7D5HFF5)

Pathway: alginate biosynthesis (glycan biosynthesis) in Pseudomonas eucalypticola.
